One subsystem of EMBL GEMs Sulfitobacter marinus DSM 23422, a genome-scale metabolic model of Sulfitobacter marinus DSM 23422: 17 reactions and 11 genes.
The model file names no subsystems; reactions are grouped by the subsystem or pathway that their identifiers have in BiGG, VMH, KEGG or MetaCyc, so a group may be only a fragment of its pathway.

1. Adenosylhomocysteinase, EC 3.3.1.1
   S-Adenosyl-L-homocysteine + H2O ⇌ Adenosine + L-Homocysteine  (cytosol)
   Genes: WP_093916261.1

2. Methionine synthase, EC 2.1.1.13
   5-Methyltetrahydrofolate + L-Homocysteine → H+ + L-Methionine + 5,6,7,8-Tetrahydrofolate  (cytosol)
   Genes: WP_093914876.1

3. Methionine adenosyltransferase, EC 2.5.1.6
   ATP + H2O + L-Methionine → S-Adenosyl-L-methionine + Phosphate + Diphosphate  (cytosol)
   Genes: WP_093915639.1

4. Methionine g lyase, EC 4.4.1.11
   H2O + L-Methionine → 2-Oxobutanoate + Ammonium + Methanethiol  (cytosol)
   Genes: WP_093916819.1

5. Methionine oxidation (spontaneous)
   Hydrogen peroxide + L-Methionine → H2O + L-Methionine Sulfoxide  (cytosol)
   Genes: none (spontaneous)

6. L-methionine-S-oxide reductase, EC 1.8.4.14
   L-Methionine Sulfoxide + Reduced thioredoxin → H2O + L-Methionine + Oxidized thioredoxin  (cytosol)
   Genes: WP_093917240.1 or WP_093917334.1

7. Methionine oxidation 2 (spontaneous)
   Hydrogen peroxide + L-Methionine → H2O + L-methionine-R-sulfoxide  (cytosol)
   Genes: none (spontaneous)

8. L-methionine-R-sulfoxide reductase, EC 1.8.4.14
   L-methionine-R-sulfoxide + Reduced thioredoxin → H2O + L-Methionine + Oxidized thioredoxin  (cytosol)
   Genes: WP_093917334.1

9. Homoserine O trans acetylase, EC 2.3.1.31
   Acetyl-CoA + L-Homoserine ⇌ CoA + O Acetyl L homoserine  (cytosol)
   Genes: WP_093914990.1 or WP_093916097.1

10. O acetylhomoserine  thiol  lyase, EC 2.5.1.49
   Hydrogen sulfide + O Acetyl L homoserine → Acetate + H+ + L-Homocysteine  (cytosol)
   Genes: WP_093915822.1 or WP_093916097.1

11. Metb1, EC 2.5.1.48
   L-Cysteine + O Acetyl L homoserine → Acetate + L-Cystathionine + H+  (cytosol)
   Genes: WP_093915822.1 or WP_093916819.1

12. Cystathionine g lyase, EC 4.4.1.1
   L-Cystathionine + H2O → 2-Oxobutanoate + L-Cysteine + Ammonium  (cytosol)
   Genes: WP_093915822.1

13. O-succinylhomoserine lyase (L-cysteine), EC 2.5.1.48
   L-Cysteine + O-Succinyl-L-homoserine → L-Cystathionine + H+ + Succinate  (cytosol)
   Genes: WP_093915822.1 or WP_093916097.1 or WP_093916819.1 or (WP_093915822.1 and WP_093915849.1)

14. Cystathionine b-lyase, EC 4.4.1.8
   L-Cystathionine + H2O → L-Homocysteine + Ammonium + Pyruvate  (cytosol)
   Genes: WP_093916097.1 or WP_093917572.1

15. Homoserine O-succinyltransferase, EC 2.3.1.46
   L-Homoserine + Succinyl-CoA → CoA + O-Succinyl-L-homoserine  (cytosol)
   Genes: WP_093914990.1

16. O-succinylhomoserine lyase (H2S), EC 2.5.1.48
   Hydrogen sulfide + O-Succinyl-L-homoserine → H+ + L-Homocysteine + Succinate  (cytosol)
   Genes: WP_093915822.1 or WP_093916097.1 or WP_093916819.1

17. O succinylhomoserine lyase  elimination   reversible, EC 4.2.99.9
   H2O + O-Succinyl-L-homoserine → 2-Oxobutanoate + H+ + Ammonium + Succinate  (cytosol)
   Genes: WP_093915822.1 or WP_093916819.1 or (WP_093915822.1 and WP_093915849.1)

Genes: WP_093916261.1, WP_093915822.1, WP_093916097.1, WP_093917572.1, WP_093914990.1, WP_093915639.1, WP_093916819.1, WP_093914876.1, WP_093917240.1, WP_093917334.1, WP_093915849.1

Subsystem: Methionine Metabolism